Pathway: Starch and sucrose metabolism - Mycoplasma cavipharyngis
KEGG pathway mcag00500
Organism: Mycoplasma cavipharyngis (Prokaryotes > Bacteria > Mycoplasmatota > Mycoplasmoides)
Genes are placed on KEGG's reference pathway by orthology. The organism may not use every step.
Class: Metabolism > Carbohydrate metabolism

## Reactions
  D-Glucose => D-Glucose 6-phosphate. ATP + D-Glucose <=> ADP + D-Glucose 6-phosphate (R00299, EC 2.7.1.2). Catalysed by glucokinase: MCAV_03610.
  beta-D-Glucose 1-phosphate <=> D-Glucose 6-phosphate (R11310, EC 5.4.2.6). Catalysed by beta-phosphoglucomutase: MCAV_05480.
  D-Glucose 6-phosphate <=> D-Fructose 6-phosphate (R00771, EC 5.3.1.9). Catalysed by glucose-6-phosphate isomerase: MCAV_01470.
  Sucrose => D-Glucose + D-Fructose. Sucrose + H2O <=> D-Fructose + D-Glucose (R00801, EC 3.2.1.26). Catalysed by beta-fructofuranosidase: MCAV_01440.
  Sucrose 6-phosphate => D-Fructose + D-Glucose 6-phosphate. Sucrose 6-phosphate + H2O <=> D-Fructose + D-Glucose 6-phosphate (R03921, EC 3.2.1.26). Catalysed by beta-fructofuranosidase: MCAV_01440.
